Organism: Salipaludibacillus aurantiacus. Proteins placed by automatic annotation (unreviewed entries).

Other members. Genes: SAMN05518684_12158 (A0A1H9WZU0)

Pathway: nitrate reduction (assimilation) (nitrogen metabolism) in Salipaludibacillus aurantiacus.
